Clusters of the STRING functional association network
Organism: Acidithiobacillus ferrooxidans ATCC 23270
Each line gives the genes, then the name.

AFE_RS06935, AFE_RS06940, AFE_RS06945, AFE_1487, AFE_RS15620, AFE_RS06955, AFE_RS06960, AFE_RS06965, AFE_RS06970, AFE_RS06980, AFE_RS06985 -> Mixed, incl. Periplasmic binding protein, and ABC transporter, permease protein, BtuC-like
AFE_RS06935, AFE_RS06955, AFE_RS06960, AFE_RS06965, AFE_RS06980, AFE_RS06985 -> Periplasmic binding protein, and ABC transporter, permease protein, BtuC-like
AFE_RS06875, AFE_RS06880, AFE_RS06885, AFE_RS06890, AFE_RS06895, AFE_RS06900, fixX, fixC, fixB, fixA -> Mixed, incl. Electron transfer flavoprotein domain, and Glutathione transferase activity
AFE_RS06880, AFE_RS06885, AFE_RS06890, AFE_RS06895, AFE_RS06900 -> Mixed, incl. Glutathione transferase activity, and Organic hydroxy compound catabolic process
AFE_RS02295, AFE_RS02300, AFE_RS03620, AFE_RS03625, AFE_RS10440, AFE_RS10445, AFE_RS10450, AFE_RS10465, AFE_RS10475, AFE_RS10575, AFE_RS10580, AFE_RS10585, AFE_RS10590, AFE_RS10595, AFE_RS10600, AFE_RS10605, AFE_RS13470, AFE_RS16430, AFE_2997, AFE_RS13750, AFE_RS13760, AFE_RS13765, AFE_RS13770, AFE_RS13775, AFE_3006 -> Protein transport, and Siderophore transmembrane transporter activity
AFE_RS02295, AFE_RS02300, AFE_RS03620, AFE_RS03625, AFE_RS10440, AFE_RS10445, AFE_RS10450, AFE_RS10465, AFE_RS10475, AFE_RS10575, AFE_RS10580, AFE_RS10585, AFE_RS10590, AFE_RS10595, AFE_RS10600, AFE_RS10605 -> Protein transport, and Energy transducer activity
AFE_RS02295, AFE_RS02300, AFE_RS03620, AFE_RS03625, AFE_RS10440, AFE_RS10445, AFE_RS10450 -> Biopolymer transport protein ExbD/TolR, and MotA/TolQ/ExbB proton channel
AFE_RS10575, AFE_RS10580, AFE_RS10585, AFE_RS10590, AFE_RS10595, AFE_RS10600, AFE_RS10605 -> Mixed, incl. Energy transducer activity, and Cytochrome cd1-nitrite reductase-like, haem d1 domain superfamily
AFE_RS13750, AFE_RS13760, AFE_RS13765, AFE_RS13770, AFE_RS13775, AFE_3006 -> Mixed, incl. Regulation of secretion, and Biopolymer transport protein ExbD/TolR
AFE_RS00195, tetH, AFE_RS00205, AFE_RS00215, AFE_RS00220, AFE_RS01265, sdo, AFE_RS01275, trmB, AFE_RS02485, AFE_RS02490, AFE_RS08515, AFE_1837, AFE_RS08520, AFE_RS11715, AFE_RS11725, AFE_RS11905, AFE_2598, AFE_RS11910, AFE_RS11915, AFE_RS12115, AFE_RS12120, AFE_RS12125, AFE_RS12130, AFE_RS12135, AFE_RS14280, AFE_RS14285, AFE_RS14290 -> Mixed, incl. Rhodanese-like domain, and Ribonuclease Z/Hydroxyacylglutathione hydrolase-like
AFE_RS00195, tetH, AFE_RS00205, AFE_RS00215, AFE_RS00220, AFE_RS01265, sdo, AFE_RS01275, trmB, AFE_RS02485, AFE_RS02490, AFE_RS11715, AFE_RS11725, AFE_RS12115, AFE_RS12120, AFE_RS12125, AFE_RS12130, AFE_RS12135 -> Mixed, incl. Rhodanese-like domain, and Ribonuclease Z/Hydroxyacylglutathione hydrolase-like
AFE_RS00195, tetH, AFE_RS00205, AFE_RS00215, AFE_RS00220 -> Rhodanese-like domain, and Voltage-dependent anion channel
AFE_RS12115, AFE_RS12120, AFE_RS12125, AFE_RS12130, AFE_RS12135 -> Ribonuclease Z/Hydroxyacylglutathione hydrolase-like, and Sulphur relay, DsrE/F-like
AFE_RS08520, AFE_RS11910, AFE_RS11915, AFE_RS14280, AFE_RS14285, AFE_RS14290 -> Mixed, incl. tRNA wobble position uridine thiolation, and Sulfide oxidation
AFE_RS02755, AFE_RS02760, AFE_2051, AFE_RS09465, AFE_RS09475 -> Mixed, incl. EamA domain, and Antiporter activity
AFE_RS02925, AFE_RS02930, AFE_RS02945, AFE_RS04110, AFE_RS04115, AFE_RS04120, AFE_1744, AFE_RS08095, AFE_1746, AFE_1846, AFE_RS08560, AFE_RS16355, AFE_RS08565, AFE_RS08570, AFE_RS08575, AFE_RS08580, AFE_RS08590, AFE_RS08600, AFE_1859, phhB, AFE_RS09265, AFE_RS09270, AFE_RS09275, AFE_RS09280, AFE_RS09285, AFE_RS15695, AFE_RS09290, AFE_RS09295, AFE_RS09300, AFE_RS09305, AFE_RS09310, AFE_2100, AFE_RS12845, AFE_RS12850, ogt-1, AFE_RS12860, AFE_RS12865, AFE_RS12870, AFE_RS12875, AFE_RS12880, AFE_RS12885, AFE_RS12890, AFE_RS12895, AFE_RS12900, AFE_RS14505, AFE_RS14510, AFE_RS14515 -> Mostly uncharacterized, incl. Acetyltransferase (GNAT) domain, and Polyketide cyclase/dehydrase
AFE_RS02925, AFE_RS02930, AFE_RS02945, AFE_RS04110, AFE_RS04115, AFE_RS04120, AFE_1846, AFE_RS08560, AFE_RS16355, AFE_RS08565, AFE_RS08570, AFE_RS08575, AFE_RS08580, AFE_RS08590, AFE_RS08600, AFE_1859, phhB, AFE_RS09265, AFE_RS09270, AFE_RS09275, AFE_RS09280, AFE_RS09285, AFE_RS15695, AFE_RS09290, AFE_RS09295, AFE_RS09300, AFE_RS09305, AFE_RS09310, AFE_2100, AFE_RS12845, AFE_RS12850, ogt-1, AFE_RS12860, AFE_RS12865, AFE_RS12870, AFE_RS12875, AFE_RS12880, AFE_RS12885, AFE_RS12890, AFE_RS12895, AFE_RS12900 -> Mostly uncharacterized, incl. Acetyltransferase (GNAT) domain, and Endonuclease III
AFE_1846, AFE_RS08560, AFE_RS16355, AFE_RS08565, AFE_RS08570, AFE_RS08575, AFE_RS08580, AFE_RS08590, AFE_RS08600, AFE_1859, phhB, AFE_2100, AFE_RS12860, AFE_RS12865, AFE_RS12870, AFE_RS12875, AFE_RS12880, AFE_RS12885, AFE_RS12890, AFE_RS12895, AFE_RS12900 -> Mostly uncharacterized, incl. Endonuclease III, and GMC oxidoreductase
adk, AFE_RS02635, AFE_RS02640, gmk, spoT, AFE_RS02660, AFE_RS02665, tmk, ndk, nrdA, nrdB -> Mixed, incl. Nucleobase-containing compound kinase activity, and Ribonucleoside-diphosphate reductase complex
AFE_1846, AFE_RS08560, AFE_RS16355, AFE_2100, AFE_RS12860, AFE_RS12865, AFE_RS12870, AFE_RS12875, AFE_RS12880, AFE_RS12885, AFE_RS12890, AFE_RS12895, AFE_RS12900 -> Mixed, incl. Endonuclease III, and Protein homotetramerization
AFE_RS12880, AFE_RS12885, AFE_RS12890, AFE_RS12895, AFE_RS12900 -> Mixed, incl. Protein homotetramerization, and Putative FMN-binding domain
AFE_1846, AFE_RS08560, AFE_RS16355, AFE_2100, AFE_RS12860 -> Endonuclease III, and AhpD-like
AFE_RS02640, gmk, spoT, AFE_RS02660, AFE_RS02665 -> Mixed, incl. TGS domain, and RutC-like superfamily
AFE_RS08565, AFE_RS08570, AFE_RS08575, AFE_RS08580, AFE_RS08590, AFE_RS08600, AFE_1859 -> Mixed, incl. GMC oxidoreductase, and Alternative NADH dehydrogenase
AFE_RS02925, AFE_RS02930, AFE_RS02945, AFE_RS04110, AFE_RS04115, AFE_RS04120, AFE_RS09265, AFE_RS09270, AFE_RS09275, AFE_RS09280, AFE_RS09285, AFE_RS15695, AFE_RS09290, AFE_RS09295, AFE_RS09300, AFE_RS09305, AFE_RS09310, AFE_RS12845, AFE_RS12850, ogt-1 -> Mixed, incl. Acetyltransferase (GNAT) domain, and DJ-1/PfpI
AFE_RS02925, AFE_RS02930, AFE_RS02945, AFE_RS04110, AFE_RS04115, AFE_RS04120, AFE_RS09300, AFE_RS09305, AFE_RS09310, AFE_RS12845, AFE_RS12850, ogt-1 -> Mixed, incl. Acetyltransferase (GNAT) domain, and Peroxidase
AFE_RS02925, AFE_RS02930, AFE_RS02945, AFE_RS09300, AFE_RS09305, AFE_RS09310 -> Mixed, incl. Peroxidase, and MarR-type HTH domain
AFE_RS09265, AFE_RS09270, AFE_RS09275, AFE_RS09280, AFE_RS09285 -> Mixed, incl. DJ-1/PfpI, and Putative FMN-binding domain
AFE_1744, AFE_RS08095, AFE_1746, AFE_RS14505, AFE_RS14510, AFE_RS14515 -> Mixed, incl. Cupin 2, conserved barrel, and Polyketide cyclase/dehydrase
AFE_RS00180, AFE_RS00185, AFE_RS00190, AFE_RS00490, AFE_RS00495, AFE_RS00500, AFE_0103, AFE_RS00505, AFE_RS00525, AFE_RS00530, AFE_RS00795, AFE_RS01210, AFE_RS02705, AFE_RS03065, AFE_RS03080, AFE_RS03085, AFE_RS03090, AFE_RS04040, AFE_RS04045, AFE_RS04050, AFE_RS04055, AFE_RS08685, AFE_RS08690, AFE_RS08695, AFE_RS09010, AFE_RS09015, AFE_RS09020, AFE_RS09400, AFE_RS09405, AFE_RS09410, AFE_RS09415, AFE_2038, AFE_2039, AFE_RS09430, AFE_RS09435, AFE_RS09440, AFE_2046, AFE_RS16125, AFE_RS09690, AFE_RS09695, AFE_RS09700, AFE_RS09705, AFE_RS09710, AFE_RS10000, AFE_RS10075, AFE_RS10790, AFE_RS11150, AFE_RS11165, AFE_RS11175, AFE_RS11180, AFE_RS12345, AFE_RS12780, AFE_RS14950, AFE_RS14960, AFE_RS14965 -> Mixed, incl. Outer membrane efflux protein, and RND efflux pump, membrane fusion protein, barrel-sandwich domain
AFE_RS00180, AFE_RS00185, AFE_RS00190, AFE_RS00525, AFE_RS00530, AFE_RS00795, AFE_RS01210, AFE_RS02705, AFE_RS04040, AFE_RS04045, AFE_RS04050, AFE_RS04055, AFE_RS08685, AFE_RS08690, AFE_RS08695, AFE_RS09010, AFE_RS09015, AFE_RS09020, AFE_RS09400, AFE_RS09405, AFE_RS09410, AFE_RS09415, AFE_2038, AFE_2039, AFE_RS09430, AFE_RS09435, AFE_RS09440, AFE_2046, AFE_RS16125, AFE_RS09690, AFE_RS09695, AFE_RS09700, AFE_RS09705, AFE_RS09710, AFE_RS10000, AFE_RS10075, AFE_RS10790, AFE_RS11150, AFE_RS11165, AFE_RS11175, AFE_RS11180, AFE_RS12345, AFE_RS12780, AFE_RS14950, AFE_RS14960, AFE_RS14965 -> Mixed, incl. Outer membrane efflux protein, and RND efflux pump, membrane fusion protein, barrel-sandwich domain
AFE_RS00525, AFE_RS00530, AFE_RS02705, AFE_RS08685, AFE_RS08690, AFE_RS08695, AFE_RS09010, AFE_RS09015, AFE_RS09020, AFE_RS09400, AFE_RS09405, AFE_RS09410, AFE_RS09415, AFE_2038, AFE_2039, AFE_RS09430, AFE_RS09435, AFE_RS09440, AFE_2046, AFE_RS16125, AFE_RS09690, AFE_RS09695, AFE_RS09700, AFE_RS09705, AFE_RS09710, AFE_RS10000, AFE_RS11150, AFE_RS11165, AFE_RS11175, AFE_RS11180, AFE_RS12345, AFE_RS12780, AFE_RS14950, AFE_RS14960, AFE_RS14965 -> Mixed, incl. Outer membrane efflux protein, and RND efflux pump, membrane fusion protein
AFE_RS00525, AFE_RS00530, AFE_RS02705, AFE_RS08685, AFE_RS08690, AFE_RS08695, AFE_RS09010, AFE_RS09015, AFE_RS09020, AFE_RS09400, AFE_RS09405, AFE_RS09410, AFE_RS09415, AFE_2038, AFE_2039, AFE_RS09430, AFE_RS09435, AFE_RS09440, AFE_2046, AFE_RS16125, AFE_RS10000, AFE_RS11150, AFE_RS11165, AFE_RS11175, AFE_RS11180, AFE_RS12345, AFE_RS12780, AFE_RS14950, AFE_RS14960, AFE_RS14965 -> Mixed, incl. Outer membrane efflux protein, and RND efflux pump, membrane fusion protein
AFE_RS00525, AFE_RS00530, AFE_RS02705, AFE_RS08685, AFE_RS08690, AFE_RS08695, AFE_RS09010, AFE_RS09015, AFE_RS09020, AFE_RS09440, AFE_RS10000, AFE_RS11150, AFE_RS11165, AFE_RS11175, AFE_RS11180, AFE_RS12345, AFE_RS12780, AFE_RS14950, AFE_RS14960, AFE_RS14965 -> Outer membrane efflux protein, and RND efflux pump, membrane fusion protein
AFE_RS00530, AFE_RS02705, AFE_RS08685, AFE_RS08690, AFE_RS08695, AFE_RS09440, AFE_RS10000, AFE_RS12345, AFE_RS14950, AFE_RS14960, AFE_RS14965 -> beta-Lactam resistance, and Palmitate
AFE_RS00530, AFE_RS02705, AFE_RS08685, AFE_RS08690, AFE_RS10000 -> Cationic antimicrobial peptide (CAMP) resistance
adk, tmk, ndk, nrdA, nrdB -> Ribonucleoside-diphosphate reductase complex, and Nucleobase-containing compound kinase activity
AFE_RS09010, AFE_RS09015, AFE_RS09020, AFE_RS11165, AFE_RS11175, AFE_RS11180 -> Cation efflux system CzcA/CusA/SilA/NccA/HelA/CnrA, and RND efflux pump, membrane fusion protein
AFE_RS09400, AFE_RS09405, AFE_RS09410, AFE_RS09415, AFE_2038, AFE_2039 -> Mixed, incl. Cytochrome cd1-nitrite reductase-like, haem d1 domain superfamily, and AcrB/AcrD/AcrF family
AFE_RS09690, AFE_RS09695, AFE_RS09700, AFE_RS09705, AFE_RS09710 -> Mixed, incl. Sodium ion transmembrane transport, and AcrB/AcrD/AcrF family
